Organism: Anthoceros agrestis
Source: MapMan bin assignment (PLAZA 5.0)

Genes assigned to this bin (8):
AagrBONN_evm.TU.Sc2ySwM_117.4043, AagrBONN_evm.TU.Sc2ySwM_340.147, AagrBONN_evm.TU.Sc2ySwM_368.918, AagrBONN_evm.TU.Sc2ySwM_228.4544, AagrBONN_evm.TU.Sc2ySwM_344.3236, AagrBONN_evm.TU.Sc2ySwM_117.696, AagrBONN_evm.TU.Sc2ySwM_228.302, AagrBONN_evm.TU.Sc2ySwM_117.1654

MapMan bin: Solute transport > primary active transport > P-type ATPase superfamily > P1 family > P1B-type heavy metal cation-transporting ATPase (HMA)
Identifier: 24.1.2.1.1
Parent bin: Solute transport > primary active transport > P-type ATPase superfamily > P1 family
